One carbon pool by folate in unclassified Roseburia (metagenomic species pangenome msp_0296)
Subsystem of Gut microbiome atlas model msp_0296, a genome-scale metabolic model of unclassified Roseburia (metagenomic species pangenome msp_0296). It holds 14 reactions.
The model file names no subsystems; reactions are grouped by the subsystem or pathway that their identifiers have in BiGG, VMH, KEGG or MetaCyc, so a group may be only a fragment of its pathway.

1. 5,6,7,8-Tetrahydrofolate:NAD+ oxidoreductase (rxn00684), EC 1.5.1.3
   NADH + H+ + Dihydrofolate → NAD + Tetrahydrofolate  (cytosol)

2. Formate:tetrahydrofolate ligase (ADP-forming) (rxn00690), EC 3.5.4.9, 6.3.4.3
   ATP + Formate + Tetrahydrofolate → ADP + Phosphate + 10-Formyltetrahydrofolate  (cytosol)

3. 5,10-Methenyltetrahydrofolate 5-hydrolase(decyclizing) (rxn01211), EC 3.5.4.9, 6.3.4.3
   H2O + 5-10-Methenyltetrahydrofolate ⇌ H+ + 10-Formyltetrahydrofolate  (cytosol)

4. 10-Formyltetrahydrofolate:L-methionyl-tRNA N-formyltransferase (rxn06538), EC 2.1.2.9
   10-Formyltetrahydrofolate + L-Methionyl-tRNA → H+ + Tetrahydrofolate + N-Formylmethionyl-tRNA  (cytosol)

5. dihydrofolate reductase (rxn12649), EC 1.5.1.3
   2 NADP + Tetrahydrofolate → 2 NADPH + 2 H+ + Folate  (cytosol)

6. 5,6,7,8-Tetrahydrofolate:NAD+ oxidoreductase (rxn14120), EC 1.5.1.3
   2 NAD + Tetrahydrofolate ⇌ 2 NADH + 2 H+ + Folate  (cytosol)

7. 5,6,7,8-Tetrahydrofolate:NADP+ oxidoreductase (rxn00686), EC 1.5.1.3
   NADPH + H+ + Dihydrofolate → NADP + Tetrahydrofolate  (cytosol)

8. 5,10-methylenetetrahydrofolate:NADP+ oxidoreductase (rxn00907), EC 1.5.1.5
   NADP + 5-10-Methylenetetrahydrofolate ⇌ NADPH + 5-10-Methenyltetrahydrofolate  (cytosol)

9. rxn03005, EC 2.1.2.2
   H2O + 5-10-Methenyltetrahydrofolate + GAR → 2 H+ + Tetrahydrofolate + N-Formyl-GAR  (cytosol)

10. 5-methyltetrahydrofolate:NADP+ oxidoreductase (rxn00910), EC 1.5.1.20, 1.7.99.5
   NADPH + H+ + 5-10-Methylenetetrahydrofolate → NADP + 5-Methyltetrahydrofolate  (cytosol)

11. Dihydrofolate:NAD+ oxidoreductase (rxn01601), EC 1.5.1.3
   NAD + Dihydrofolate → NADH + H+ + Folate  (cytosol)

12. Dihydrofolate:NADP+ oxidoreductase (rxn01602), EC 1.5.1.3
   NADP + Dihydrofolate → NADPH + H+ + Folate  (cytosol)

13. 5-Formyltetrahydrofolate cyclo-ligase (ADP-forming) (rxn01653), EC 6.3.3.2
   ATP + 5-Formyltetrahydrofolate → ADP + Phosphate + 5-10-Methenyltetrahydrofolate  (cytosol)

14. 5-methyltetrahydrofolate:NAD+ oxidoreductase (rxn04954), EC 1.5.1.20
   NADH + H+ + 5-10-Methylenetetrahydrofolate → NAD + 5-Methyltetrahydrofolate  (cytosol)